# Nicotinate and nicotinamide metabolism - Roseomonas sp. FDAARGOS_362
KEGG pathway ros00760
Organism: Roseomonas sp. FDAARGOS_362 (Prokaryotes > Bacteria > Alphaproteobacteria > Roseomonas)
The steps and any description are KEGG's general ones. This genome's genes are matched to them by orthology.
Class: Metabolism > Metabolism of cofactors and vitamins

## NAD biosynthesis, aspartate => quinolinate => NAD (module M00115, partly present)
1) L-Aspartate => Iminoaspartate. L-Aspartate + NAD+ <=> Iminoaspartate + NADH + H+ (R07410, EC 1.4.1.21). Catalysed by aspartate dehydrogenase: CTJ15_17700. Alternatively: L-Aspartate + NADP+ <=> Iminoaspartate + NADPH + H+ (R07407, EC 1.4.1.21). Catalysed by aspartate dehydrogenase: CTJ15_17700.
2) Iminoaspartate => Quinolinate. Reaction R04292. No gene is listed for this step.
3) Quinolinate => Nicotinate D-ribonucleotide. Reaction R03348. No gene is listed for this step.
4) Nicotinate D-ribonucleotide <=> Deamino-NAD+. ATP + Nicotinate D-ribonucleotide <=> Diphosphate + Deamino-NAD+ (R03005, EC 2.7.7.18). Catalysed by nicotinate-nucleotide adenylyltransferase: CTJ15_06085.
5) Deamino-NAD+ => NAD+. ATP + Deamino-NAD+ + Ammonia <=> AMP + Diphosphate + NAD+ (R00189, EC 6.3.1.5). Catalysed by NAD+ synthase: CTJ15_05325. Alternatively: ATP + Deamino-NAD+ + L-Glutamine + H2O <=> AMP + Diphosphate + NAD+ + L-Glutamate (R00257, EC 6.3.5.1). Catalysed by NAD+ synthase (glutamine-hydrolysing): CTJ15_02435, CTJ15_04780.

## Nicotinate degradation, nicotinate => fumarate (module M00622, partly present)
1) Nicotinate => 6-Hydroxynicotinate. Nicotinate + H2O + 2 Ferricytochrome <=> 6-Hydroxynicotinate + 2 Ferrocytochrome + 2 H+ (R09473, EC 1.17.2.1). Catalysed by nicotinate dehydrogenase subunit A: CTJ15_00275; nicotinate dehydrogenase subunit B: CTJ15_00270.
2) 6-Hydroxynicotinate => 2,5-Dihydroxypyridine. 6-Hydroxynicotinate + NADH + Oxygen + H+ <=> 2,5-Dihydroxypyridine + NAD+ + CO2 + H2O (R08764, EC 1.14.13.114). Catalysed by 6-hydroxynicotinate 3-monooxygenase: CTJ15_00285.
3) 2,5-Dihydroxypyridine => N-Formylmaleamic acid. 2,5-Dihydroxypyridine + Oxygen <=> N-Formylmaleamic acid (R09125, EC 1.13.11.9). Catalysed by 2,5-dihydroxypyridine 5,6-dioxygenase: CTJ15_00290.
4) N-Formylmaleamic acid => Maleamate. Reaction R09126. No gene is listed for this step.
5) Maleamate => Maleic acid. Maleic acid + Ammonia <=> Maleamate + H2O (R03540, EC 3.5.1.107). Catalysed by maleamate amidohydrolase: CTJ15_21280.
6) Maleic acid => Fumarate. Reaction R01087. No gene is listed for this step.

## Further reactions
* Succinate semialdehyde => Succinate. Succinate semialdehyde + NAD+ + H2O <=> Succinate + NADH + H+ (R00713, EC 1.2.1.16). Catalysed by succinate-semialdehyde dehydrogenase / glutarate-semialdehyde dehydrogenase: CTJ15_02035, CTJ15_18590, CTJ15_19405, gabD (CTJ15_01145), CTJ15_07160.
* Succinate semialdehyde => Succinate. Succinate semialdehyde + NADP+ + H2O <=> Succinate + NADPH + H+ (R00714, EC 1.2.1.16, 1.2.1.79). Catalysed by succinate-semialdehyde dehydrogenase / glutarate-semialdehyde dehydrogenase: CTJ15_02035, CTJ15_18590, CTJ15_19405, gabD, CTJ15_07160.
* Nicotinate D-ribonucleotide <=> Nicotinate. Nicotinate D-ribonucleotide + Diphosphate + ADP + Orthophosphate <=> Nicotinate + 5-Phospho-alpha-D-ribose 1-diphosphate + ATP + H2O + H+ (R01724, EC 6.3.4.21). Catalysed by nicotinate phosphoribosyltransferase: CTJ15_05300.
* Nicotinate D-ribonucleotide => Nicotinate D-ribonucleoside. Nicotinate D-ribonucleotide + H2O <=> Nicotinate D-ribonucleoside + Orthophosphate (R03346, EC 3.1.3.5). Catalysed by 5'-nucleotidase / UDP-sugar diphosphatase: CTJ15_18140.
* Deamino-NAD+ => Nicotinate D-ribonucleotide. Deamino-NAD+ + H2O <=> AMP + Nicotinate D-ribonucleotide (R03004, EC 3.6.1.22, 3.6.1.9). Catalysed by NAD+ diphosphatase: CTJ15_20170; nucleoside triphosphate diphosphatase: CTJ15_08955.
* Nicotinamide => Nicotinate. Nicotinamide + H2O <=> Nicotinate + Ammonia (R01268, EC 3.5.1.19). Catalysed by nicotinamidase/pyrazinamidase: CTJ15_15150.
* NAD+ => Nicotinamide D-ribonucleotide. NAD+ + H2O <=> AMP + Nicotinamide D-ribonucleotide (R00103, EC 3.6.1.22, 3.6.1.9). Catalysed by NAD+ diphosphatase: CTJ15_20170; nucleoside triphosphate diphosphatase: CTJ15_08955.
* Nicotinamide D-ribonucleotide <=> NAD+. ATP + Nicotinamide D-ribonucleotide <=> Diphosphate + NAD+ (R00137, EC 2.7.7.18). Catalysed by nicotinate-nucleotide adenylyltransferase: CTJ15_06085.
* NAD+ => NADP+. ATP + NAD+ <=> ADP + NADP+ (R00104, EC 2.7.1.23). Catalysed by NAD+ kinase: CTJ15_06165.
* NAD+ => Nicotinamide. NAD+ + Histone N6-acetyl-L-lysine + H2O <=> Nicotinamide + Histone-L-lysine + O-Acetyl-ADP-ribose + H+ (R10633, EC 2.3.1.286). Catalysed by NAD-dependent protein deacetylase/lipoamidase: CTJ15_11570.
* NAD+ => Nicotinamide. NAD+ + Protein N6-acetyl-L-lysine + H2O <=> Nicotinamide + Protein lysine + O-Acetyl-ADP-ribose + H+ (R10634, EC 2.3.1.286). Catalysed by NAD-dependent protein deacetylase/lipoamidase: CTJ15_11570.
* NAD+ <=> NADP+. NADPH + NAD+ + H+ <=> NADP+ + NADH + H+ (R13176, EC 7.1.1.1). Catalysed by proton-translocating NAD(P)+ transhydrogenase subunit alpha: CTJ15_10955, CTJ15_10960; proton-translocating NAD(P)+ transhydrogenase subunit beta: CTJ15_10950.
* Nicotinamide D-ribonucleotide => Nicotinate D-ribonucleotide. Nicotinamide D-ribonucleotide + H2O <=> Nicotinate D-ribonucleotide + Ammonia (R02322, EC 3.5.1.42). Catalysed by nicotinamide-nucleotide amidase: CTJ15_08475, CTJ15_16780.
* Nicotinamide D-ribonucleotide => Nicotinamide-beta-riboside. Nicotinamide D-ribonucleotide + H2O <=> Nicotinamide-beta-riboside + Orthophosphate (R02323, EC 3.1.3.5). Catalysed by 5'-nucleotidase / UDP-sugar diphosphatase: CTJ15_18140.
